Pp3c2_33310 targets (part 1 of 2)
Physcomitrella patens, PlantRegMap

Method: promoter scan with the factor's binding motif, no further support

Genes with the motif in their promoter (2431):
PETF, Pp3c10_10460, Pp3c10_10980, Pp3c10_11240, Pp3c10_12440, Pp3c10_12710, Pp3c10_12910, Pp3c10_12920, Pp3c10_13539, Pp3c10_1370, Pp3c10_14450, Pp3c10_14640, Pp3c10_14730, Pp3c10_15650, Pp3c10_16000, Pp3c10_16070, Pp3c10_16600, Pp3c10_16840, Pp3c10_16880, Pp3c10_18540, Pp3c10_18600, Pp3c10_18860, Pp3c10_19320, Pp3c10_1960, Pp3c10_19740,
Pp3c10_20150, Pp3c10_20160, Pp3c10_20601, Pp3c10_20620, Pp3c10_20941, Pp3c10_21090, Pp3c10_22030, Pp3c10_22031, Pp3c10_22160, Pp3c10_22900, Pp3c10_23110, Pp3c10_23140, Pp3c10_24030, Pp3c10_24140, Pp3c10_24220, Pp3c10_24230, Pp3c10_2450, Pp3c10_2480, Pp3c10_24980, Pp3c10_25090, Pp3c10_25170, Pp3c10_3140, Pp3c10_3780, Pp3c10_40, Pp3c10_4210,
Pp3c10_4429, Pp3c10_4440, Pp3c10_4591, Pp3c10_5530, Pp3c10_5860, Pp3c10_6100, Pp3c10_6440, Pp3c10_6490, Pp3c10_660, Pp3c10_7160, Pp3c10_7230, Pp3c10_7290, Pp3c10_7340, Pp3c10_7750, Pp3c10_8000, Pp3c10_8090, Pp3c10_8110, Pp3c10_8120, Pp3c10_8200, Pp3c10_8230, Pp3c10_8510, Pp3c10_8520, Pp3c10_8980, Pp3c10_9070, Pp3c10_9510,
Pp3c10_9800, Pp3c10_990, Pp3c11_10790, Pp3c11_11079, Pp3c11_11100, Pp3c11_11570, Pp3c11_12290, Pp3c11_12320, Pp3c11_12490, Pp3c11_1250, Pp3c11_12520, Pp3c11_12900, Pp3c11_13480, Pp3c11_13490, Pp3c11_1370, Pp3c11_14920, Pp3c11_15160, Pp3c11_15200, Pp3c11_15230, Pp3c11_15290, Pp3c11_15370, Pp3c11_15540, Pp3c11_15840, Pp3c11_16390, Pp3c11_16920,
Pp3c11_17240, Pp3c11_17530, Pp3c11_17580, Pp3c11_17600, Pp3c11_18190, Pp3c11_18290, Pp3c11_184, Pp3c11_1840, Pp3c11_18400, Pp3c11_18720, Pp3c11_18940, Pp3c11_19060, Pp3c11_19120, Pp3c11_19180, Pp3c11_19190, Pp3c11_19280, Pp3c11_19850, Pp3c11_19960, Pp3c11_20130, Pp3c11_20170, Pp3c11_20560, Pp3c11_20710, Pp3c11_20920, Pp3c11_20990, Pp3c11_21140,
Pp3c11_21360, Pp3c11_21430, Pp3c11_2148, Pp3c11_21510, Pp3c11_21630, Pp3c11_21950, Pp3c11_21970, Pp3c11_22300, Pp3c11_22360, Pp3c11_22370, Pp3c11_22390, Pp3c11_22400, Pp3c11_22850, Pp3c11_22890, Pp3c11_23120, Pp3c11_23204, Pp3c11_23290, Pp3c11_23320, Pp3c11_23440, Pp3c11_23489, Pp3c11_23500, Pp3c11_23542, Pp3c11_2407, Pp3c11_24680, Pp3c11_2480,
Pp3c11_24900, Pp3c11_25123, Pp3c11_25140, Pp3c11_25550, Pp3c11_25820, Pp3c11_2590, Pp3c11_25920, Pp3c11_25980, Pp3c11_26120, Pp3c11_26700, Pp3c11_26800, Pp3c11_2710, Pp3c11_3720, Pp3c11_3780, Pp3c11_4100, Pp3c11_5030, Pp3c11_5140, Pp3c11_5410, Pp3c11_5590, Pp3c11_6300, Pp3c11_6330, Pp3c11_6560, Pp3c11_6670, Pp3c11_6700, Pp3c11_6970,
Pp3c11_7050, Pp3c11_7060, Pp3c11_7220, Pp3c11_7380, Pp3c11_760, Pp3c11_8260, Pp3c11_8820, Pp3c11_9420, Pp3c12_10, Pp3c12_10200, Pp3c12_10230, Pp3c12_10330, Pp3c12_10600, Pp3c12_10640, Pp3c12_10907, Pp3c12_10910, Pp3c12_10960, Pp3c12_10980, Pp3c12_11600, Pp3c12_11640, Pp3c12_11790, Pp3c12_11880, Pp3c12_11940, Pp3c12_12070, Pp3c12_12810,
Pp3c12_14000, Pp3c12_14130, Pp3c12_14170, Pp3c12_14320, Pp3c12_14410, Pp3c12_15090, Pp3c12_15190, Pp3c12_1570, Pp3c12_15930, Pp3c12_1610, Pp3c12_16180, Pp3c12_16600, Pp3c12_17361, Pp3c12_1770, Pp3c12_17740, Pp3c12_17760, Pp3c12_1780, Pp3c12_18130, Pp3c12_18290, Pp3c12_18390, Pp3c12_18410, Pp3c12_19000, Pp3c12_1920, Pp3c12_20950, Pp3c12_21110,
Pp3c12_21120, Pp3c12_21500, Pp3c12_21560, Pp3c12_21600, Pp3c12_21760, Pp3c12_22070, Pp3c12_23090, Pp3c12_23250, Pp3c12_23270, Pp3c12_23320, Pp3c12_23410, Pp3c12_23420, Pp3c12_2376, Pp3c12_23990, Pp3c12_24398, Pp3c12_24640, Pp3c12_25060, Pp3c12_25130, Pp3c12_25260, Pp3c12_25290, Pp3c12_2550, Pp3c12_25610, Pp3c12_26210, Pp3c12_2860, Pp3c12_3090,
Pp3c12_320, Pp3c12_3709, Pp3c12_4190, Pp3c12_4470, Pp3c12_4720, Pp3c12_4730, Pp3c12_489, Pp3c12_5060, Pp3c12_5140, Pp3c12_5310, Pp3c12_5931, Pp3c12_6690, Pp3c12_6740, Pp3c12_7280, Pp3c12_7370, Pp3c12_8160, Pp3c12_9180, Pp3c12_9400, Pp3c12_9519, Pp3c12_9550, Pp3c13_11150, Pp3c13_11458, Pp3c13_11550, Pp3c13_12160, Pp3c13_12161,
Pp3c13_12220, Pp3c13_12530, Pp3c13_12560, Pp3c13_12570, Pp3c13_12610, Pp3c13_12670, Pp3c13_12850, Pp3c13_13930, Pp3c13_14130, Pp3c13_14180, Pp3c13_14230, Pp3c13_1440, Pp3c13_14910, Pp3c13_14919, Pp3c13_14970, Pp3c13_15040, Pp3c13_15190, Pp3c13_15330, Pp3c13_15440, Pp3c13_15450, Pp3c13_15510, Pp3c13_15600, Pp3c13_16630, Pp3c13_17110, Pp3c13_17250,
Pp3c13_17450, Pp3c13_17633, Pp3c13_17813, Pp3c13_18080, Pp3c13_18250, Pp3c13_18520, Pp3c13_18780, Pp3c13_1880, Pp3c13_18820, Pp3c13_19360, Pp3c13_19810, Pp3c13_20170, Pp3c13_20171, Pp3c13_20260, Pp3c13_20480, Pp3c13_2080, Pp3c13_21200, Pp3c13_21220, Pp3c13_21270, Pp3c13_21490, Pp3c13_21640, Pp3c13_21740, Pp3c13_21970, Pp3c13_22091, Pp3c13_22780,
Pp3c13_23300, Pp3c13_23570, Pp3c13_23670, Pp3c13_23730, Pp3c13_23990, Pp3c13_24159, Pp3c13_2420, Pp3c13_2427, Pp3c13_3420, Pp3c13_3440, Pp3c13_3530, Pp3c13_4300, Pp3c13_4320, Pp3c13_4339, Pp3c13_4380, Pp3c13_4720, Pp3c13_4780, Pp3c13_5350, Pp3c13_5410, Pp3c13_5429, Pp3c13_5550, Pp3c13_5571, Pp3c13_5870, Pp3c13_6510, Pp3c13_7110,
Pp3c13_7180, Pp3c13_7510, Pp3c13_8290, Pp3c13_8390, Pp3c13_8920, Pp3c13_8950, Pp3c13_930, Pp3c14_10090, Pp3c14_10500, Pp3c14_10510, Pp3c14_10540, Pp3c14_11050, Pp3c14_11180, Pp3c14_11870, Pp3c14_11880, Pp3c14_11960, Pp3c14_12040, Pp3c14_12051, Pp3c14_12070, Pp3c14_12090, Pp3c14_13400, Pp3c14_14300, Pp3c14_14310, Pp3c14_14360, Pp3c14_14940,
Pp3c14_1501, Pp3c14_15040, Pp3c14_15550, Pp3c14_15560, Pp3c14_15710, Pp3c14_15989, Pp3c14_16078, Pp3c14_16840, Pp3c14_17650, Pp3c14_1800, Pp3c14_18590, Pp3c14_1870, Pp3c14_18780, Pp3c14_18830, Pp3c14_18840, Pp3c14_18900, Pp3c14_18960, Pp3c14_19000, Pp3c14_19110, Pp3c14_19250, Pp3c14_20770, Pp3c14_20777, Pp3c14_210, Pp3c14_21300, Pp3c14_21370,
Pp3c14_22380, Pp3c14_22470, Pp3c14_22480, Pp3c14_22550, Pp3c14_22750, Pp3c14_23020, Pp3c14_23100, Pp3c14_2320, Pp3c14_23490, Pp3c14_23580, Pp3c14_24070, Pp3c14_24300, Pp3c14_24340, Pp3c14_24680, Pp3c14_24990, Pp3c14_25290, Pp3c14_25480, Pp3c14_25540, Pp3c14_25550, Pp3c14_25620, Pp3c14_25660, Pp3c14_26180, Pp3c14_26183, Pp3c14_26310, Pp3c14_26450,
Pp3c14_26610, Pp3c14_3090, Pp3c14_3710, Pp3c14_4440, Pp3c14_4780, Pp3c14_4880, Pp3c14_5190, Pp3c14_5560, Pp3c14_5740, Pp3c14_5780, Pp3c14_5980, Pp3c14_6050, Pp3c14_6380, Pp3c14_6660, Pp3c14_6702, Pp3c14_6730, Pp3c14_7340, Pp3c14_7400, Pp3c14_7600, Pp3c14_7890, Pp3c14_7960, Pp3c14_8460, Pp3c14_8560, Pp3c14_8640, Pp3c14_8980,
Pp3c14_90, Pp3c14_9030, Pp3c14_9110, Pp3c14_9160, Pp3c14_9570, Pp3c14_9590, Pp3c14_9620, Pp3c14_9638, Pp3c14_9639, Pp3c15_1010, Pp3c15_10450, Pp3c15_10650, Pp3c15_11120, Pp3c15_11260, Pp3c15_11360, Pp3c15_11920, Pp3c15_12130, Pp3c15_12420, Pp3c15_13470, Pp3c15_13960, Pp3c15_14170, Pp3c15_1430, Pp3c15_15080, Pp3c15_15340, Pp3c15_16120,
Pp3c15_16420, Pp3c15_1650, Pp3c15_17310, Pp3c15_17314, Pp3c15_18050, Pp3c15_18331, Pp3c15_18360, Pp3c15_19830, Pp3c15_19890, Pp3c15_20000, Pp3c15_20300, Pp3c15_20380, Pp3c15_20440, Pp3c15_20900, Pp3c15_21000, Pp3c15_21560, Pp3c15_21590, Pp3c15_21700, Pp3c15_21830, Pp3c15_22000, Pp3c15_22140, Pp3c15_22220, Pp3c15_22340, Pp3c15_22430, Pp3c15_22667,
Pp3c15_22670, Pp3c15_2270, Pp3c15_22940, Pp3c15_22980, Pp3c15_23190, Pp3c15_23290, Pp3c15_23490, Pp3c15_2390, Pp3c15_23910, Pp3c15_23960, Pp3c15_23970, Pp3c15_24139, Pp3c15_24460, Pp3c15_24928, Pp3c15_25010, Pp3c15_25830, Pp3c15_25880, Pp3c15_2871, Pp3c15_3000, Pp3c15_3570, Pp3c15_4110, Pp3c15_4380, Pp3c15_4900, Pp3c15_4901, Pp3c15_4920,
Pp3c15_5120, Pp3c15_5150, Pp3c15_5270, Pp3c15_5820, Pp3c15_5850, Pp3c15_6300, Pp3c15_640, Pp3c15_6410, Pp3c15_6460, Pp3c15_690, Pp3c15_7370, Pp3c15_7500, Pp3c15_7700, Pp3c15_7750, Pp3c15_7790, Pp3c15_8150, Pp3c15_8250, Pp3c15_9060, Pp3c15_9710, Pp3c16_10080, Pp3c16_10090, Pp3c16_10550, Pp3c16_11800, Pp3c16_12270, Pp3c16_12360,
Pp3c16_12420, Pp3c16_12600, Pp3c16_12990, Pp3c16_13120, Pp3c16_13240, Pp3c16_14087, Pp3c16_14140, Pp3c16_14658, Pp3c16_14810, Pp3c16_15020, Pp3c16_15140, Pp3c16_15148, Pp3c16_15200, Pp3c16_15280, Pp3c16_15610, Pp3c16_15634, Pp3c16_15720, Pp3c16_15760, Pp3c16_16080, Pp3c16_16900, Pp3c16_17030, Pp3c16_17429, Pp3c16_17560, Pp3c16_18400, Pp3c16_18430,
Pp3c16_18500, Pp3c16_18502, Pp3c16_18820, Pp3c16_18860, Pp3c16_19090, Pp3c16_19250, Pp3c16_19989, Pp3c16_20720, Pp3c16_2100, Pp3c16_21350, Pp3c16_21430, Pp3c16_21452, Pp3c16_21677, Pp3c16_22490, Pp3c16_22500, Pp3c16_2270, Pp3c16_22830, Pp3c16_23220, Pp3c16_23230, Pp3c16_23400, Pp3c16_2350, Pp3c16_2360, Pp3c16_23630, Pp3c16_2470, Pp3c16_24900,
Pp3c16_25110, Pp3c16_25320, Pp3c16_2550, Pp3c16_25571, Pp3c16_25700, Pp3c16_25830, Pp3c16_25870, Pp3c16_26130, Pp3c16_2720, Pp3c16_3210, Pp3c16_3680, Pp3c16_3750, Pp3c16_3851, Pp3c16_3960, Pp3c16_4030, Pp3c16_4070, Pp3c16_5630, Pp3c16_5830, Pp3c16_6330, Pp3c16_6360, Pp3c16_6700, Pp3c16_7080, Pp3c16_7290, Pp3c16_7710, Pp3c16_7870,
Pp3c16_810, Pp3c16_8100, Pp3c16_8111, Pp3c16_8180, Pp3c16_8270, Pp3c16_8290, Pp3c16_840, Pp3c16_8430, Pp3c16_8730, Pp3c16_9110, Pp3c16_9240, Pp3c16_9250, Pp3c16_9310, Pp3c16_9800, Pp3c16_9910, Pp3c16_9979, Pp3c17_10, Pp3c17_10480, Pp3c17_1110, Pp3c17_1120, Pp3c17_11300, Pp3c17_11570, Pp3c17_11970, Pp3c17_12030, Pp3c17_12600,
Pp3c17_12801, Pp3c17_12970, Pp3c17_12980, Pp3c17_13070, Pp3c17_13250, Pp3c17_13784, Pp3c17_14130, Pp3c17_14150, Pp3c17_14370, Pp3c17_14740, Pp3c17_15880, Pp3c17_15940, Pp3c17_16170, Pp3c17_16410, Pp3c17_16790, Pp3c17_16900, Pp3c17_17380, Pp3c17_17640, Pp3c17_17659, Pp3c17_17740, Pp3c17_17780, Pp3c17_17870, Pp3c17_17940, Pp3c17_18350, Pp3c17_18370,
Pp3c17_19290, Pp3c17_19720, Pp3c17_19726, Pp3c17_19790, Pp3c17_19900, Pp3c17_20000, Pp3c17_20110, Pp3c17_20120, Pp3c17_20270, Pp3c17_2040, Pp3c17_20510, Pp3c17_21210, Pp3c17_21239, Pp3c17_2150, Pp3c17_21630, Pp3c17_22010, Pp3c17_22050, Pp3c17_22080, Pp3c17_22230, Pp3c17_22910, Pp3c17_22916, Pp3c17_23640, Pp3c17_23650, Pp3c17_2620, Pp3c17_2630,
Pp3c17_2880, Pp3c17_380, Pp3c17_3950, Pp3c17_450, Pp3c17_5570, Pp3c17_5600, Pp3c17_6450, Pp3c17_6460, Pp3c17_6500, Pp3c17_6790, Pp3c17_7080, Pp3c17_780, Pp3c17_8260, Pp3c17_880, Pp3c17_910, Pp3c18_10570, Pp3c18_11020, Pp3c18_11109, Pp3c18_11190, Pp3c18_11980, Pp3c18_12270, Pp3c18_12940, Pp3c18_1320, Pp3c18_13860, Pp3c18_13900,
Pp3c18_13960, Pp3c18_13990, Pp3c18_1400, Pp3c18_14340, Pp3c18_15010, Pp3c18_15850, Pp3c18_15960, Pp3c18_16010, Pp3c18_16014, Pp3c18_16260, Pp3c18_16290, Pp3c18_16730, Pp3c18_17160, Pp3c18_17830, Pp3c18_1800, Pp3c18_18720, Pp3c18_19520, Pp3c18_19540, Pp3c18_19570, Pp3c18_19590, Pp3c18_19638, Pp3c18_20080, Pp3c18_20090, Pp3c18_21490, Pp3c18_2150,
Pp3c18_22010, Pp3c18_22300, Pp3c18_2430, Pp3c18_3270, Pp3c18_3810, Pp3c18_4030, Pp3c18_4810, Pp3c18_5680, Pp3c18_5720, Pp3c18_60, Pp3c18_6390, Pp3c18_6550, Pp3c18_6580, Pp3c18_6590, Pp3c18_7410, Pp3c18_7740, Pp3c18_8470, Pp3c18_8560, Pp3c18_8720, Pp3c18_9650, Pp3c18_9710, Pp3c18_9860, Pp3c19_10010, Pp3c19_10050, Pp3c19_10170,
Pp3c19_10440, Pp3c19_10580, Pp3c19_10600, Pp3c19_10730, Pp3c19_10750, Pp3c19_10760, Pp3c19_10797, Pp3c19_10800, Pp3c19_11000, Pp3c19_11650, Pp3c19_12544, Pp3c19_12980, Pp3c19_13580, Pp3c19_1370, Pp3c19_1390, Pp3c19_13990, Pp3c19_14070, Pp3c19_1420, Pp3c19_14450, Pp3c19_14460, Pp3c19_14610, Pp3c19_14680, Pp3c19_14760, Pp3c19_14770, Pp3c19_14810,
Pp3c19_1490, Pp3c19_15510, Pp3c19_16310, Pp3c19_16609, Pp3c19_16649, Pp3c19_16780, Pp3c19_16850, Pp3c19_16860, Pp3c19_16990, Pp3c19_17350, Pp3c19_17420, Pp3c19_17530, Pp3c19_18080, Pp3c19_1830, Pp3c19_18700, Pp3c19_1880, Pp3c19_19140, Pp3c19_19230, Pp3c19_19829, Pp3c19_19830, Pp3c19_20009, Pp3c19_20030, Pp3c19_20080, Pp3c19_20530, Pp3c19_20720,
Pp3c19_21960, Pp3c19_22360, Pp3c19_23040, Pp3c19_23300, Pp3c19_2490, Pp3c19_2800, Pp3c19_2900, Pp3c19_2940, Pp3c19_3680, Pp3c19_3900, Pp3c19_4310, Pp3c19_4313, Pp3c19_4360, Pp3c19_4500, Pp3c19_4630, Pp3c19_4668, Pp3c19_4900, Pp3c19_5510, Pp3c19_5540, Pp3c19_5610, Pp3c19_5840, Pp3c19_6980, Pp3c19_7020, Pp3c19_7030, Pp3c19_7040,
Pp3c19_7340, Pp3c19_7620, Pp3c19_7660, Pp3c19_7970, Pp3c19_8030, Pp3c19_8200, Pp3c19_8590, Pp3c19_9110, Pp3c19_930, Pp3c1_10810, Pp3c1_10900, Pp3c1_110, Pp3c1_11630, Pp3c1_12670, Pp3c1_12700, Pp3c1_12703, Pp3c1_12820, Pp3c1_13280, Pp3c1_13430, Pp3c1_13670, Pp3c1_13780, Pp3c1_13870, Pp3c1_14000, Pp3c1_14030, Pp3c1_14300,
Pp3c1_14640, Pp3c1_14660, Pp3c1_14663, Pp3c1_14740, Pp3c1_15010, Pp3c1_15011, Pp3c1_15060, Pp3c1_15150, Pp3c1_16001, Pp3c1_16250, Pp3c1_16810, Pp3c1_1790, Pp3c1_17950, Pp3c1_1810, Pp3c1_18380, Pp3c1_18530, Pp3c1_18949, Pp3c1_19310, Pp3c1_20230, Pp3c1_20350, Pp3c1_20580, Pp3c1_20720, Pp3c1_210, Pp3c1_21140, Pp3c1_21610,
Pp3c1_21970, Pp3c1_21980, Pp3c1_22180, Pp3c1_22185, Pp3c1_22230, Pp3c1_22300, Pp3c1_22450, Pp3c1_22810, Pp3c1_23010, Pp3c1_23410, Pp3c1_23790, Pp3c1_23920, Pp3c1_24600, Pp3c1_24640, Pp3c1_24800, Pp3c1_24894, Pp3c1_25040, Pp3c1_25190, Pp3c1_25260, Pp3c1_25820, Pp3c1_26350, Pp3c1_26830, Pp3c1_2710, Pp3c1_27160, Pp3c1_27270,
Pp3c1_27500, Pp3c1_28430, Pp3c1_29050, Pp3c1_29260, Pp3c1_29560, Pp3c1_29610, Pp3c1_29650, Pp3c1_30760, Pp3c1_31050, Pp3c1_31060, Pp3c1_31630, Pp3c1_31940, Pp3c1_32120, Pp3c1_32200, Pp3c1_32330, Pp3c1_32449, Pp3c1_32520, Pp3c1_32830, Pp3c1_32850, Pp3c1_32960, Pp3c1_3310, Pp3c1_33300, Pp3c1_33320, Pp3c1_33330, Pp3c1_33640,
Pp3c1_34580, Pp3c1_3490, Pp3c1_3500, Pp3c1_35170, Pp3c1_35228, Pp3c1_3622, Pp3c1_36220, Pp3c1_36330, Pp3c1_36360, Pp3c1_37690, Pp3c1_37790, Pp3c1_37890, Pp3c1_3820, Pp3c1_3850, Pp3c1_38770, Pp3c1_38860, Pp3c1_39040, Pp3c1_39250, Pp3c1_39440, Pp3c1_39510, Pp3c1_39580, Pp3c1_39840, Pp3c1_39960, Pp3c1_40080, Pp3c1_40090,
Pp3c1_40310, Pp3c1_40360, Pp3c1_40610, Pp3c1_42010, Pp3c1_42330, Pp3c1_42340, Pp3c1_4240, Pp3c1_4370, Pp3c1_4540, Pp3c1_4990, Pp3c1_5030, Pp3c1_5280, Pp3c1_5460, Pp3c1_5469, Pp3c1_560, Pp3c1_6170, Pp3c1_6240, Pp3c1_6540, Pp3c1_6541, Pp3c1_6570, Pp3c1_680, Pp3c1_6940, Pp3c1_6960, Pp3c1_7390, Pp3c1_8490,
Pp3c1_8860, Pp3c1_900, Pp3c1_9180, Pp3c1_950, Pp3c1_9580, Pp3c1_9650, Pp3c1_9790, Pp3c1_9830, Pp3c20_11000, Pp3c20_11919, Pp3c20_11960, Pp3c20_1200, Pp3c20_1210, Pp3c20_1260, Pp3c20_13080, Pp3c20_13120, Pp3c20_13230, Pp3c20_13310, Pp3c20_13470, Pp3c20_13850, Pp3c20_140, Pp3c20_14590, Pp3c20_14770, Pp3c20_150, Pp3c20_15090,
Pp3c20_15110, Pp3c20_15420, Pp3c20_15610, Pp3c20_15790, Pp3c20_1600, Pp3c20_16420, Pp3c20_16690, Pp3c20_16960, Pp3c20_17060, Pp3c20_17150, Pp3c20_17190, Pp3c20_17390, Pp3c20_17430, Pp3c20_17620, Pp3c20_17720, Pp3c20_1800, Pp3c20_18130, Pp3c20_18280, Pp3c20_18640, Pp3c20_19146, Pp3c20_19790, Pp3c20_20480, Pp3c20_2050, Pp3c20_20900, Pp3c20_210,
Pp3c20_2100, Pp3c20_21620, Pp3c20_21820, Pp3c20_21833, Pp3c20_21870, Pp3c20_22120, Pp3c20_22300, Pp3c20_22320, Pp3c20_22510, Pp3c20_22650, Pp3c20_22880, Pp3c20_23130, Pp3c20_23400, Pp3c20_23430, Pp3c20_23770, Pp3c20_2440, Pp3c20_280, Pp3c20_283, Pp3c20_2890, Pp3c20_295, Pp3c20_311, Pp3c20_3140, Pp3c20_3210, Pp3c20_351, Pp3c20_371,
Pp3c20_3770, Pp3c20_3900, Pp3c20_40, Pp3c20_459, Pp3c20_4740, Pp3c20_4820, Pp3c20_4830, Pp3c20_4980, Pp3c20_5120, Pp3c20_5470, Pp3c20_61, Pp3c20_610, Pp3c20_6530, Pp3c20_6700, Pp3c20_6720, Pp3c20_6790, Pp3c20_7210, Pp3c20_80, Pp3c20_8020, Pp3c20_8330, Pp3c20_8380, Pp3c20_8386, Pp3c20_890, Pp3c21_10290, Pp3c21_10570,
Pp3c21_11270, Pp3c21_11410, Pp3c21_11530, Pp3c21_1200, Pp3c21_12080, Pp3c21_12240, Pp3c21_12270, Pp3c21_12630, Pp3c21_12646, Pp3c21_1300, Pp3c21_13380, Pp3c21_13720, Pp3c21_13723, Pp3c21_1390, Pp3c21_13990, Pp3c21_14370, Pp3c21_14380, Pp3c21_14400, Pp3c21_14480, Pp3c21_14550, Pp3c21_14580, Pp3c21_14600, Pp3c21_1470, Pp3c21_14810, Pp3c21_15350,
Pp3c21_15520, Pp3c21_15529, Pp3c21_15670, Pp3c21_15900, Pp3c21_15920, Pp3c21_15940, Pp3c21_16190, Pp3c21_16290, Pp3c21_16305, Pp3c21_16540, Pp3c21_16780, Pp3c21_16910, Pp3c21_16921, Pp3c21_16960, Pp3c21_18700, Pp3c21_18980, Pp3c21_19830, Pp3c21_20290, Pp3c21_20300, Pp3c21_20530, Pp3c21_20770, Pp3c21_20860, Pp3c21_21010, Pp3c21_21070, Pp3c21_21460,
Pp3c21_21500, Pp3c21_21800, Pp3c21_22550, Pp3c21_230, Pp3c21_243, Pp3c21_2490, Pp3c21_320, Pp3c21_3210, Pp3c21_3220, Pp3c21_3680, Pp3c21_3740, Pp3c21_3950, Pp3c21_4390, Pp3c21_4670, Pp3c21_4860, Pp3c21_4880, Pp3c21_4900, Pp3c21_4950, Pp3c21_520, Pp3c21_5400, Pp3c21_580, Pp3c21_6390, Pp3c21_660, Pp3c21_6830, Pp3c21_6880,
Pp3c21_8310, Pp3c21_8470, Pp3c21_8730, Pp3c21_8740, Pp3c21_9010, Pp3c21_9610, Pp3c21_9700, Pp3c21_9720, Pp3c21_9770, Pp3c22_11690, Pp3c22_1190, Pp3c22_1220, Pp3c22_12880, Pp3c22_1320, Pp3c22_13460, Pp3c22_13600, Pp3c22_13810, Pp3c22_13860, Pp3c22_14210, Pp3c22_14350, Pp3c22_1440, Pp3c22_14420, Pp3c22_15440, Pp3c22_15620, Pp3c22_17080
